Organism: Musa acuminata
Source: MapMan bin assignment (PLAZA 5.0)

Genes assigned to this bin (1):
- Ma09_g31030

MapMan bin: Amino acid metabolism > degradation > branched-chain amino acid > valine > 3-hydroxyisobutyrate dehydrogenase
Identifier: 4.2.7.6.1
Parent bin: Amino acid metabolism > degradation > branched-chain amino acid > valine
